UMP biosynthesis via de novo pathway in Hymenobacter qilianensis

Class: Pyrimidine metabolism. Proteins placed by automatic annotation (unreviewed entries).

Sub-pathway: (S)-dihydroorotate from bicarbonate
Step 3 of 3: dihydroorotase (EC 3.5.2.3). Genes: pyrC (H9L05_08860, A0A7H0GZC3)
  (S)-dihydroorotate + H2O = N-carbamoyl-L-aspartate + H(+) [RHEA:24296]

Sub-pathway: orotate from (S)-dihydroorotate (quinone route)
Step 1 of 1: dihydroorotate dehydrogenase (quinone) (EC 1.3.5.2). Genes: pyrD (H9L05_04465, A0A7H0GXE1)
  (S)-dihydroorotate + a quinone = orotate + a quinol [RHEA:30187]

Sub-pathway: UMP from orotate
Step 1 of 2: orotate phosphoribosyltransferase (EC 2.4.2.10). Genes: pyrE (H9L05_09065, A0A7H0H0J9)
  orotidine 5'-phosphate + diphosphate = orotate + 5-phospho-alpha-D-ribose 1-diphosphate [RHEA:10380]
Step 2 of 2: orotidine-5'-phosphate decarboxylase (EC 4.1.1.23). Genes: pyrF (H9L05_09060, A0A7H0GZF4)
  orotidine 5'-phosphate + H(+) = UMP + CO2 [RHEA:11596]

Not placed at a step:
Other members. Genes: H9L05_09055 (A0A7H0GZF3)
